Organism: Segatella oulorum F0390. Proteins placed by automatic annotation (unreviewed entries).

Sub-pathway: acetyl-CoA from acetate
Step 1 of 2: acetate kinase (EC 2.7.2.1). Genes: ackA (HMPREF9431_01671, G1WCX0)
  acetate + ATP = acetyl phosphate + ADP [RHEA:11352]

Pathway: acetyl-CoA biosynthesis (metabolic intermediate biosynthesis) in Segatella oulorum F0390.
